Organism: Homo sapiens

Predicted complexes listed under this subunit:
IDH1, [this subunit] [hu.MAP]
MDH2, [this subunit] [hu.MAP2]
PTMA, [this subunit] [hu.MAP3]
FUBP3, [this subunit] [hu.MAP2]
[this subunit], PLCL2 [hu.MAP3]
MDH2, FUBP3, [this subunit] [hu.MAP2]
PTMA, [this subunit], PLCL2 [hu.MAP3]
FCRL1, [this subunit], PLCL2 [hu.MAP3]
NQO1, FUBP3, RBM38, [this subunit] [hu.MAP]
UBE2C, DPYSL2, DPYSL5, [this subunit] [hu.MAP2]
IDH1, HPD, HAAO, IDH2, IDH3G, [this subunit] [hu.MAP]
PTMA, UVSSA, FCRL1, [this subunit], PTTG2, PLCL2 [hu.MAP3]
UBE2C, CBR1, DCXR, GGACT, [this subunit], CYLD, SPHK1 [hu.MAP2]

Subunit: PPIL3